Organism: Actinidia chinensis
Source: MapMan bin assignment (PLAZA 5.0)

Genes assigned to this bin (2):
- Actinidia08728
- Actinidia05759

MapMan bin: RNA processing > RNA surveillance > mRNA deadenylation-dependent decay > exoribonuclease (XRN4)
Identifier: 16.4.2.3
Parent bin: RNA processing > RNA surveillance > mRNA deadenylation-dependent decay
